Inpp5f
Organism: Mus musculus (translated from human by orthology)
Identifier: Q8CDA1
Protein name: Phosphatidylinositide 4-phosphatase SAC2

Regulation collected from pathway and interaction resources:
1. Ar (Androgen receptor) regulates transcription of Inpp5f [HTRIdb; PMID 20610535]
2. Foxp3 (Forkhead box protein P3) regulates transcription of Inpp5f [HTRIdb; PMID 20554955]